Cell cycle organisation > organelle division > plastid division > FtsZ ring placement
Erigeron canadensis, MapMan bin assignment (PLAZA 5.0)

Identifier: 13.6.1.2
Parent bin: Cell cycle organisation > organelle division > plastid division
Child terms with annotated genes: Cell cycle organisation > organelle division > plastid division > FtsZ ring placement > assembly factor (MinD) (1); Cell cycle organisation > organelle division > plastid division > FtsZ ring placement > MinD-interacting factor (MCD1) (1); Cell cycle organisation > organelle division > plastid division > FtsZ ring placement > assembly factor (MinE) (1); Cell cycle organisation > organelle division > plastid division > FtsZ ring placement > assembly factor (ARC3) (1); Cell cycle organisation > organelle division > plastid division > FtsZ ring placement > assembly regulator (ARC6) (1); Cell cycle organisation > organelle division > plastid division > FtsZ ring placement > assembly regulator (PARC6) (1)

Cell cycle organisation > organelle division > plastid division > FtsZ ring placement > assembly factor (MinD) (1):
- ECA232G3749

Cell cycle organisation > organelle division > plastid division > FtsZ ring placement > MinD-interacting factor (MCD1) (1):
- ECA238G0561

Cell cycle organisation > organelle division > plastid division > FtsZ ring placement > assembly factor (MinE) (1):
- ECA233G5814

Cell cycle organisation > organelle division > plastid division > FtsZ ring placement > assembly factor (ARC3) (1):
ECA233G5323

Cell cycle organisation > organelle division > plastid division > FtsZ ring placement > assembly regulator (ARC6) (1):
- ECA247G2991

Cell cycle organisation > organelle division > plastid division > FtsZ ring placement > assembly regulator (PARC6) (1):
ECA232G1526
